A KEGG organism pathway
Organism: Rattus norvegicus (rat) (Eukaryotes > Animals > Mammals > Rodents)
The steps and any description are KEGG's general ones. This genome's genes are matched to them by orthology.

## Interactions and regulation (reference wiring, genes placed by orthology)
* 2-5A activates Oas1a group (Oas1a, Oas1b, Oas1i, Oas2, Oas3) and Rnasel.
* Rig1 activates Mavs.
* Mavs indirectly activates Chuk/Ikbkb/Ikbkg.
* Mavs binds Traf3.
* Traf3 indirectly activates the complex of Tbk1 + Ikbke.
* The complex of Tbk1 + Ikbke activates Irf3/Irf7 by phosphorylation.
* Irf3/Irf7 induces expression of Ifna4l1 group (Ifna4l1, Ifna4, Ifna5, Ifna2, Ifna16l1, Ifna1l1, Ifna4l2, Ifna1, Ifnb1, 100912314 [IFNA], 100912356 [IFNA], 134487075 [IFNA], 134487077 [IFNA]), Ifng, Tnf and Cxcl10.
* Chuk/Ikbkb/Ikbkg phosphorylates Nfkbia.
* Nfkb1/Rela dissociates from Nfkbia.
* Nfkb1/Rela induces expression of Tnf and Cxcl10.
* Eif2ak1 group (Eif2ak1, Eif2ak2, Eif2ak3, Eif2ak4) activates Ifit1bl/Ifit1 and Eif2s1.
* Eif2ak1 group activates Chuk/Ikbkb/Ikbkg by phosphorylation.
* Ifit1bl/Ifit1 inhibits Eif3el1/Eif3e.
* Tlr3 activates Ticam1.
* Ticam1 activates Traf3 and the complex of Traf6 + Ripk1.
* Ifna4l1 group activates the complex of Ifnar1 + Ifnar2.
* The complex of Ifnar1 + Ifnar2 binds Jak1/Tyk2.
* Jak1/Tyk2 activates Stat1/Stat2 by phosphorylation.
* Stat1/Stat2 binds Irf9.
* Irf9 induces expression of Oas1a group, Eif2ak1 group, Ifit1bl/Ifit1, Irf7, Mx1/Mx2 and Rsad2.
* Socs3 inhibits Stat1/Stat2.
* Egf activates Egfr.
* Egfr binds Grb2.
* Grb2 binds Sos1/Sos2.
* Sos1/Sos2 activates Hras group (Hras, Hrasl1, Kras, Nras).
* Hras group activates Braf/Raf1/Araf.
* Braf/Raf1/Araf activates Map2k1/Map2k2.
* Map2k1/Map2k2 activates Mapk1/Mapk3 by phosphorylation.
* Pik3r1 group (Pik3r1, Pik3r2, Pik3r3, Pik3ca, Pik3cd, Pik3cb, 134484121 [PIK3CA_B_D]) activates Phosphatidylinositol-3,4,5-trisphosphate.
* Phosphatidylinositol-3,4,5-trisphosphate activates Akt1/Akt2/Akt3 by phosphorylation.
* Akt1/Akt2/Akt3 inhibits Gsk3b, Bad and Cdkn1a by phosphorylation.
* Gsk3b inhibits Ctnnb1.
* Ppp2r1a group (Ppp2r1a, Ppp2r1b, Ppp2r2a, Ppp2r2c, Ppp2r2d, Ppp2r2b, Ppp2cal1, Ppp2ca, Ppp2cb) indirectly inhibits Stat1/Stat2.
* Pias1 inhibits Stat1/Stat2.
* Ywhaq group (Ywhaq, Ywhaz, Ywhab, Ywhae, Ywhah, Ywhag) inhibits Braf/Raf1/Araf.
* Tnf activates Tnfrsf1a.
* Tnfrsf1a binds Tradd.
* Tradd activates Traf2 and Fadd.
* Traf2 indirectly activates Chuk/Ikbkb/Ikbkg.
* Chuk/Ikbkb/Ikbkg activates Nfkbia.
* Fadd activates Casp8.
* Casp8 activates Bid and Casp3.
* Bid activates Bax/Bax-ps1/Bax-ps2 and Bak1.
* Bak1 activates Cycs group (Cycs, Cyct, Cycsl3, Cycsl1, Cycsl2, 120099910 [CYC]).
* Cycs group activates Casp9.
* Casp9 activates Casp3.
* Bax/Bax-ps1/Bax-ps2 activates Cycs group.
* Tp53 induces expression of Cdkn1a.
* Cdkn1a inhibits Cdk2/Cdk4/Cdk6.
* Cdk2/Cdk4/Cdk6 activates Rb1.
* Rb1 dissociates from E2f1/E2f2/E2f3.
* Psme3 activates the complex of Rxra + Nr1h3.
* The complex of Rxra + Nr1h3 induces expression of Ccnd1, Cdk4 and Myc.
* The complex of Rxra + Ppara induces expression of Ccnd1, Cdk4 and Myc.
* Faslg activates Fas.
* Fas activates Fadd.
* Cflar inhibits Casp8.
* Apaf1 binds Casp9.

## Genes
* Cldn25 (100360390): putative claudin-25 [K06087]
* Tyk2 (100361294): non-receptor tyrosine-protein kinase TYK2 [K11219; EC 2.7.10.2]
* Cldn34c4 (100361422): claudin 34C4 [K06087]
* Ppp2cal1 (100362453): serine/threonine-protein phosphatase 2A catalytic subunit alpha isoform-like [K04382; EC 3.1.3.16]
* Eif3el1 (100365062): eukaryotic translation initiation factor 3 subunit E-like [K03250]
* Ifna4l1 (100911527): interferon alpha-11-like [K05414]
* 100912314: interferon alpha-1-like [K05414]
* 100912356: interferon alpha-1-like precursor [K05414]
* Cdk6 (114483): cyclin-dependent kinase 6 [K02091; EC 2.7.11.22]
* Braf (114486): serine/threonine-protein kinase B-raf isoform X6 [K04365; EC 2.7.11.1]
* Cdkn1a (114851): cyclin-dependent kinase inhibitor 1 [K06625]
* Eif2ak4 (114859): eIF-2-alpha kinase GCN2 [K16196; EC 2.7.11.1]
* Bak1 (116502): bcl-2 homologous antagonist/killer [K14021]
* Mapk1 (116590): mitogen-activated protein kinase 1 [K04371; EC 2.7.11.24]
* Ppp2r2a (117104): serine/threonine-protein phosphatase 2A 55 kDa regulatory subunit B alpha isoform [K04354]
* Ppp2r2c (117256): serine/threonine-protein phosphatase 2A 55 kDa regulatory subunit B gamma isoform [K04354]
* Cflar (117279): CASP8 and FADD-like apoptosis regulator isoform 1 [K04724]
* Ppp2r1a (117281): serine/threonine-protein phosphatase 2A 65 kDa regulatory subunit A alpha isoform [K03456]
* 120099910: cytochrome c [K08738]
* 134484121: LOW QUALITY PROTEIN: phosphatidylinositol 4,5-bisphosphate 3-kinase catalytic subunit alpha isoform-like [K00922; EC 2.7.1.153]
* 134487075: interferon alpha-1-like [K05414]
* 134487077: interferon alpha-1-like [K05414]
* Cldn16 (155268): claudin-16 [K06087]
* Map2k1 (170851): dual specificity mitogen-activated protein kinase kinase 1 [K04368; EC 2.7.12.2]
* Pik3ca (170911): phosphatidylinositol 4,5-bisphosphate 3-kinase catalytic subunit alpha isoform [K00922; EC 2.7.1.153]
* Oas1a (192281): 2'-5'-oligoadenylate synthase 1A [K14216; EC 2.7.7.84]
* Akt1 (24185): RAC-alpha serine/threonine-protein kinase [K04456; EC 2.7.11.1]
* Egfr (24329): epidermal growth factor receptor precursor [K04361; EC 2.7.10.1]
* Ifnb1 (24481): interferon beta precursor [K05415]
* Kras (24525): GTPase KRas [K07827]
* Mx1 (24575): interferon-induced GTP-binding protein Mx1 [K14754]
* Myc (24577): myc proto-oncogene protein [K04377]
* Cxcl10 (245920): C-X-C motif chemokine 10 precursor [K12671]
* Nras (24605): GTPase NRas [K07828]
* Fas (246097): tumor necrosis factor receptor superfamily member 6 precursor [K04390]
* Ppp2r2d (246255): serine/threonine-protein phosphatase 2A 55 kDa regulatory subunit B delta isoform [K04354]
* Oas1b (246268): inactive 2'-5'-oligoadenylate synthase 1B [K14216; EC 2.7.7.84]
* Ppp2ca (24672): serine/threonine-protein phosphatase 2A catalytic subunit alpha isoform [K04382; EC 3.1.3.16]
* Ppp2cb (24673): serine/threonine-protein phosphatase 2A catalytic subunit beta isoform [K04382; EC 3.1.3.16]
* Tradd (246756): tumor necrosis factor receptor type 1-associated DEATH domain protein [K03171]
* Raf1 (24703): RAF proto-oncogene serine/threonine-protein kinase [K04366; EC 2.7.11.1]
* Rb1 (24708): retinoblastoma-associated protein [K06618]
* Tnf (24835): tumor necrosis factor [K03156]
* Tp53 (24842): cellular tumor antigen p53 [K04451]
* Bax (24887): apoptosis regulator BAX [K02159]
* Scarb1 (25073): scavenger receptor class B member 1 [K13885]
* Stat1 (25124): signal transducer and activator of transcription 1-alpha/beta isoform beta [K11220]
* Stat3 (25125): signal transducer and activator of transcription 3 [K04692]
* Akt2 (25233): RAC-beta serine/threonine-protein kinase [K04456; EC 2.7.11.1]
* Rxra (25271): retinoic acid receptor RXR-alpha [K08524]
* Cycs (25309): cytochrome c, somatic [K08738]
* Cyct (25310): cytochrome c, testis-specific [K08738]
* Egf (25313): pro-epidermal growth factor precursor [K04357]
* Faslg (25385): tumor necrosis factor ligand superfamily member 6 [K04389]
* Casp3 (25402): caspase-3 [K02187; EC 3.4.22.56]
* Nfkbia (25493): NF-kappa-B inhibitor alpha [K04734]
* Pik3r1 (25513): phosphatidylinositol 3-kinase regulatory subunit alpha [K02649]
* Ywhah (25576): 14-3-3 protein eta [K16198]
* Ywhaq (25577): 14-3-3 protein theta [K16197]
* Ywhaz (25578): 14-3-3 protein zeta/delta [K16197]
* Cd81 (25621): CD81 antigen [K06508]
* Tnfrsf1a (25625): tumor necrosis factor receptor superfamily member 1A precursor [K03158]
* Ifng (25712): interferon gamma precursor [K04687]
* Ppara (25747): peroxisome proliferator-activated receptor alpha [K07294]
* Fadd (266610): FAS-associated death domain protein [K02373]
* Eif2ak1 (27137): eukaryotic translation initiation factor 2-alpha kinase 1 [K16194; EC 2.7.11.1]
* Mx2 (286918): interferon-induced GTP-binding protein Mx2 [K14754]
* Cldn6 (287098): claudin-6 precursor [K06087]
* Cldn9 (287099): claudin-9 [K06087]
* Psme3 (287716): proteasome activator complex subunit 3 [K06698]
* Ifnar1 (288264): interferon alpha/beta receptor 1 isoform 1 precursor [K05130]
* Stat2 (288774): signal transducer and activator of transcription 2 [K11221]
* Cycsl3 (290019): cytochrome c, somatic-like [K08738]
* Cldn10 (290485): claudin-10 [K06087]
* Cldn23 (290789): claudin-23 [K06087]
* E2f3 (291105): transcription factor E2F3 [K06620]
* Irf3 (292892): interferon regulatory factor 3 [K05411]
* Hras (293621): GTPase HRas [K02833]
* Irf7 (293624): interferon regulatory factor 7 [K09447]
* Ifit1bl (294090): interferon-induced protein with tetratricopeptide repeats 1 isoform 1 [K14217]
* Akt3 (29414): RAC-gamma serine/threonine-protein kinase [K04456; EC 2.7.11.1]
* Eif2ak3 (29702): eukaryotic translation initiation factor 2-alpha kinase 3 precursor [K08860; EC 2.7.11.1]
* Pik3r2 (29741): phosphatidylinositol 3-kinase regulatory subunit beta [K02649]
* Ywhae (29753): 14-3-3 protein epsilon [K06630]
* Rig1 (297989): probable ATP-dependent RNA helicase DDX58 [K12646; EC 5.6.2.6]
* Ifna4 (298205): interferon, alpha 4 precursor [K05414]
* Ifna5 (298210): interferon alpha-1 precursor [K05414]
* Ifna2 (298213): interferon alpha family, gene 2 precursor [K05414]
* Cldn19 (298487): claudin-19 [K06087]
* Tbk1 (299827): serine/threonine-protein kinase TBK1 [K05410; EC 2.7.11.10]
* Eif3e (299872): eukaryotic translation initiation factor 3 subunit E [K03250]
* Ldlr (300438): low-density lipoprotein receptor precursor [K12473]
* Pias1 (300772): E3 SUMO-protein ligase PIAS1 [K04706; EC 2.3.2.-]
* Cldn2 (300920): claudin-2 [K06087]
* Cldn14 (304073): claudin-14 [K06087]
* Cldn8 (304124): claudin-8 [K06087]
* Cldn17 (304125): claudin-17 [K06087]
* Cldn15 (304388): claudin-15 [K06087]
* Cldn4 (304407): claudin-4 [K06087]
* Oas1i (304507): 2 ' -5 ' oligoadenylate synthetase 1I [K14216; EC 2.7.7.84]
* Irf9 (305896): interferon regulatory factor 9 [K04693]
* Cldn22 (306454): claudin-22 [K06087]
* Ripk1 (306886): receptor-interacting serine/threonine-protein kinase 1 [K02861; EC 2.7.11.1]
* Rela (309165): transcription factor p65 [K04735]
* Ikbkg (309295): NF-kappa-B essential modulator [K07210]
* Chuk (309361): inhibitor of nuclear factor kappa-B kinase subunit alpha [K04467; EC 2.7.11.10]
* Traf6 (311245): TNF receptor-associated factor 6 [K03175; EC 2.3.2.27]
* Mavs (311430): mitochondrial antiviral-signaling protein [K12648]
* Traf2 (311786): TNF receptor-associated factor 2 [K03173; EC 2.3.2.27]
* Sos1 (313845): son of sevenless homolog 1 [K03099]
* Ppp2r1b (315648): serine/threonine-protein phosphatase 2A 65 kDa regulatory subunit A beta isoform [K03456]
* Cldn18 (315953): claudin-18 precursor [K06087]
* Rnasel (359726): 2-5A-dependent ribonuclease [K01165]
* Traf3 (362788): TNF receptor-associated factor 3 [K03174]
* Cdk2 (362817): cyclin-dependent kinase 2 [K02206; EC 2.7.11.22]
* Ticam1 (363328): TIR domain-containing adapter molecule 1 isoform X1 [K05842]
* Oas2 (363938): 2'-5'-oligoadenylate synthase 2 [K14216; EC 2.7.7.84]
* Ikbke (363984): inhibitor of nuclear factor kappa-B kinase subunit epsilon [K07211; EC 2.7.11.10]
* Tlr3 (364594): toll-like receptor 3 precursor [K05401]
* Pik3cd (366508): phosphatidylinositol 4,5-bisphosphate 3-kinase catalytic subunit delta isoform [K00922; EC 2.7.1.153]
* Bax-ps1 (367149): apoptosis regulator BAX-like [K02159]
* Hrasl1 (367858): GTPase HRas [K02833]
* E2f1 (399489): transcription factor E2F1 [K17454]
* Oas3 (494202): 2'-5'-oligoadenylate synthase 3 [K14216; EC 2.7.7.84]
* Cldn12 (500000): claudin-12 [K06087]
* Ifna16l1 (500491): interferon alpha-1-like [K05414]
* Cldn24 (502083): putative claudin-24 [K06087]
* Ifna1l1 (502959): similar to put. precursor MuIFN-alpha 5 precursor [K05414]
* Ifna4l2 (502961): interferon alpha-1-like [K05414]
* Mapk3 (50689): mitogen-activated protein kinase 3 [K04371; EC 2.7.11.24]
* Eif2ak2 (54287): interferon-induced, double-stranded RNA-activated protein kinase [K16195; EC 2.7.11.1]
* Eif2s1 (54318): eukaryotic translation initiation factor 2 subunit 1 [K03237]
* Ywhag (56010): 14-3-3 protein gamma [K16198]
* Ywhab (56011): 14-3-3 protein beta/alpha [K16197]
* Ifit1 (56824): interferon-induced protein with tetratricopeptide repeats 1-like protein [K14217]
* Nr1h3 (58852): oxysterols receptor LXR-alpha [K08536]
* Casp9 (58918): caspase-9 [K04399; EC 3.4.22.62]
* Ccnd1 (58919): G1/S-specific cyclin-D1 [K04503]
* Map2k2 (58960): dual specificity mitogen-activated protein kinase kinase 2 [K04369; EC 2.7.12.2]
* Ppp2r2b (60660): serine/threonine-protein phosphatase 2A 55 kDa regulatory subunit B beta isoform [K04354]
* Pik3r3 (60664): phosphatidylinositol 3-kinase regulatory subunit gamma [K02649]
* Casp8 (64044): caspase-8 [K04398; EC 3.4.22.61]
* Araf (64363): serine/threonine-protein kinase A-Raf isoform 1 [K08845; EC 2.7.11.1]
* Bid (64625): BH3-interacting domain death agonist [K04726]
* Bad (64639): bcl2-associated agonist of cell death [K02158]
* Cldn1 (65129): claudin-1 [K06087]
* Cldn3 (65130): claudin-3 [K06087]
* Cldn5 (65131): claudin-5 [K06087]
* Cldn7 (65132): claudin-7 precursor [K06087]
* Rsad2 (65190): S-adenosylmethionine-dependent nucleotide dehydratase RSAD2 [K15045]
* Cycsl1 (679794): cytochrome c, somatic-like [K08738]
* Cldn20 (680178): claudin-20 precursor [K06087]
* Cldn34d (680370): claudin 34D [K06087]
* Cldn34e (680489): uncharacterized protein LOC680489 [K06087]
* Bax-ps2 (681314): apoptosis regulator BAX-like [K02159]
* E2f2 (684111): transcription factor E2F2 isoform X2 [K09389]
* Ifnar2 (686326): interferon alpha/beta receptor 2 isoform X1 [K05131]
* Cycsl2 (690675): cytochrome c, somatic-like [K08738]
* Ifna1 (690894): interferon alpha-5 [K05414]
* Apaf1 (78963): apoptotic protease-activating factor 1 [K02084]
* Grb2 (81504): growth factor receptor-bound protein 2 [K04364]
* Nfkb1 (81736): nuclear factor NF-kappa-B p105 subunit [K02580]
* Ocln (83497): occludin [K06088]
* Gsk3b (84027): glycogen synthase kinase-3 beta [K03083; EC 2.7.11.26]
* Ikbkb (84351): inhibitor of nuclear factor kappa-B kinase subunit beta [K07209; EC 2.7.11.10]
* Ctnnb1 (84353): catenin beta-1 [K02105]
* Cldn11 (84588): claudin-11 [K06087]
* Jak1 (84598): tyrosine-protein kinase JAK1 [K11217; EC 2.7.10.2]
* Pik3cb (85243): phosphatidylinositol 4,5-bisphosphate 3-kinase catalytic subunit beta isoform [K00922; EC 2.7.1.153]
* Sos2 (85384): son of sevenless homolog 2 [K03099]
* Socs3 (89829): suppressor of cytokine signaling 3 [K04696]
* Cdk4 (94201): cyclin-dependent kinase 4 [K02089; EC 2.7.11.22]

## Compounds on the reference map, across all species
Phosphatidylinositol-3,4,5-trisphosphate; 2-5A

Name of this pathway: Hepatitis C - Rattus norvegicus (rat)
KEGG pathway rno05160
Class: Human Diseases > Infectious disease: viral

Hepatitis C virus (HCV) is a major cause of chronic liver disease. The HCV employ several strategies to perturb host cell immunity. After invasion, HCV RNA genome functions directly as an mRNA in the cytoplasm of the host cell and forms membrane-associated replication complexes along with non-structural proteins. Viral RNA can trigger the RIG-I pathway and interferon production during this process. Translated HCV protein products regulate immune response to inhibit the action of interferon. HCV core and NS5A proteins appear to be the most important molecules with regulatory functions that modulate transcription, cellular proliferation, and apoptosis.

## Diseases
* Hepatitis C (H00413)

## Related pathways
* PPAR signaling pathway; MAPK signaling pathway; Endocytosis; Apoptosis; Cell adhesion molecules; Toll-like receptor signaling pathway; RIG-I-like receptor signaling pathway; JAK-STAT signaling pathway; TNF signaling pathway

## References
* Hassan M et al. Hepatitis C virus-host interactions: Etiopathogenesis and therapeutic strategies. World J Exp Med 2:7-25 (2012) doi:10.5493/wjem.v2.i2.7
* Yamauchi Y and Helenius A. Virus entry at a glance. J Cell Sci 126:1289-95 (2013) doi:10.1242/jcs.119685
* Feneant L et al. CD81 and hepatitis C virus (HCV) infection. Viruses 6:535-72 (2014) doi:10.3390/v6020535
* Dubuisson J et al. Early steps of the hepatitis C virus life cycle. Cell Microbiol 10:821-7 (2008) doi:10.1111/j.1462-5822.2007.01107.x
* Liang TJ and Ghany MG. Current and future therapies for hepatitis C virus infection. N Engl J Med 368:1907-17 (2013) doi:10.1056/NEJMra1213651
* Scheel TK and Rice CM. Understanding the hepatitis C virus life cycle paves the way for highly effective therapies. Nat Med 19:837-49 (2013) doi:10.1038/nm.3248
* Holmes JA and Thompson AJ. Interferon-free combination therapies for the treatment of hepatitis C: current insights. Hepat Med 7:51-70 (2015) doi:10.2147/HMER.S55864
* Taguchi T et al. Hepatitis C virus NS5A protein interacts with 2',5'-oligoadenylate synthetase and inhibits antiviral activity of IFN in an IFN sensitivity-determining region-independent manner. J Gen Virol 85:959-69 (2004) doi:10.1099/vir.0.19513-0
* Horner SM and Gale M Jr. Intracellular innate immune cascades and interferon defenses that control hepatitis C virus. J Interferon Cytokine Res 29:489-98 (2009) doi:10.1089/jir.2009.0063
* Lemon SM. Induction and evasion of innate antiviral responses by hepatitis C virus. J Biol Chem 285:22741-7 (2010) doi:10.1074/jbc.R109.099556
* Horner SM and Gale M Jr. Regulation of hepatic innate immunity by hepatitis C virus. Nat Med 19:879-88 (2013) doi:10.1038/nm.3253
* Ortega-Prieto AM and Dorner M. Immune Evasion Strategies during Chronic Hepatitis B and C Virus Infection. Vaccines (Basel) 5:24 (2017) doi:10.3390/vaccines5030024
* Yang DR and Zhu HZ. Hepatitis C virus and antiviral innate immunity: who wins at tug-of-war? World J Gastroenterol 21:3786-800 (2015) doi:10.3748/wjg.v21.i13.3786
* Gale M Jr and Foy EM. Evasion of intracellular host defence by hepatitis C virus. Nature 436:939-45 (2005) doi:10.1038/nature04078
* Bode JG et al. Subversion of innate host antiviral strategies by the hepatitis C virus. Arch Biochem Biophys 462:254-65 (2007) doi:10.1016/j.abb.2007.03.033
* Panteva M et al. Hepatitis viruses and the MAPK pathway: is this a survival strategy? Virus Res 92:131-40 (2003) doi:10.1016/S0168-1702(02)00356-8
* Pang R et al. Molecular pathways in hepatocellular carcinoma. Cancer Lett 240:157-69 (2006) doi:10.1016/j.canlet.2005.08.031
* Macdonald A and Harris M. Hepatitis C virus NS5A: tales of a promiscuous protein. J Gen Virol 85:2485-502 (2004) doi:10.1099/vir.0.80204-0
* He Y et al. HCV NS5A: A Multifunctional Regulator of Cellular Pathways and Virus Replication Hepatitis C Viruses: Genomes and Molecular Biology (2006)
* Lan KH et al. HCV NS5A interacts with p53 and inhibits p53-mediated apoptosis. Oncogene 21:4801-11 (2002) doi:10.1038/sj.onc.1205589
* Majumder M et al. Hepatitis C virus NS5A protein impairs TNF-mediated hepatic apoptosis, but not by an anti-FAS antibody, in transgenic mice. Virology 294:94-105 (2002) doi:10.1006/viro.2001.1309
* Hassan M et al. Activation of RB/E2F signaling pathway is required for the modulation of hepatitis C virus core protein-induced cell growth in liver and non-liver cells. Cell Signal 16:1375-85 (2004) doi:10.1016/j.cellsig.2004.04.005
* Kwun HJ et al. p53-dependent transcriptional repression of p21(waf1) by hepatitis C virus NS3. J Gen Virol 82:2235-41 (2001) doi:10.1099/0022-1317-82-9-2235
* Yamanaka T et al. Innate form of HCV core protein plays an important role in the localization and the function of HCV core protein. Biochem Biophys Res Commun 294:521-7 (2002) doi:10.1016/S0006-291X(02)00507-7
* Lim EJ et al. Enhanced apoptosis in post-liver transplant hepatitis C: effects of virus and immunosuppressants. World J Gastroenterol 18:2172-9 (2012) doi:10.3748/wjg.v18.i18.2172
* Fischer R et al. Hepatitis C virus infection and apoptosis. World J Gastroenterol 13:4865-72 (2007) doi:10.3748/wjg.v13.i36.4865
* Saito K et al. Hepatitis C virus core protein inhibits tumor necrosis factor alpha-mediated apoptosis by a protective effect involving cellular FLICE inhibitory protein. J Virol 80:4372-9 (2006) doi:10.1128/JVI.80.9.4372-4379.2006
* Koike K. Steatosis, liver injury, and hepatocarcinogenesis in hepatitis C viral infection. J Gastroenterol 44 Suppl 19:82-8 (2009) doi:10.1007/s00535-008-2276-4
* Tanaka N et al. Hepatitis C virus core protein induces spontaneous and persistent activation of peroxisome proliferator-activated receptor alpha in transgenic mice: implications for HCV-associated hepatocarcinogenesis. Int J Cancer 122:124-31 (2008) doi:10.1002/ijc.23056
* Tan A et al. Viral hepatocarcinogenesis: from infection to cancer. Liver Int 28:175-88 (2008) doi:10.1111/j.1478-3231.2007.01652.x
